Lipoprotein biosynthesis (diacylglyceryl transfer) in Parafrankia irregularis

Class: Protein modification. Proteins placed by automatic annotation (unreviewed entries).

Member: phosphatidylglycerol--prolipoprotein diacylglyceryl transferase (EC 2.5.1.145). Genes: lgt (Ga0074812_106228, A0A0S4QK05)
  L-cysteinyl-[prolipoprotein] + a 1,2-diacyl-sn-glycero-3-phospho-(1'-sn-glycerol) = an S-1,2-diacyl-sn-glyceryl-L-cysteinyl-[prolipoprotein] + sn-glycerol 1-phosphate + H(+) [RHEA:56712]
